Polypeptide chain elongation in Oceanococcus atlanticus

Class: Protein biosynthesis. Proteins placed by automatic annotation (unreviewed entries).

Other members. Genes: efp (ATO7_02010, A0A1Y1SH34)
